# Coenzyme metabolism > FMN/FAD biosynthesis > pyrimidine reductase (PyrR)

Organism: Micromonas commoda
Source: MapMan bin assignment (PLAZA 5.0)

Genes assigned to this bin (1):
- MCO11G683

Identifier: 7.10.5
Parent bin: Coenzyme metabolism > FMN/FAD biosynthesis
